Organism: Loigolactobacillus bifermentans DSM 20003. Proteins placed by automatic annotation (unreviewed entries).

Sub-pathway: chorismate from D-erythrose 4-phosphate and phosphoenolpyruvate
Step 2 of 7: 3-dehydroquinate synthase (EC 4.2.3.4). Genes: aroB (FC07_GL002678, A0A0R1H5T2)
  7-phospho-2-dehydro-3-deoxy-D-arabino-heptonate = 3-dehydroquinate + phosphate [RHEA:21968]
Step 3 of 7: 3-dehydroquinate dehydratase (EC 4.2.1.10). Genes: aroD (FC07_GL001437, A0A0R1GG83), aroD (FC07_GL001559, A0A0R1H0Q5)
  3-dehydroquinate = 3-dehydroshikimate + H2O [RHEA:21096]
Step 4 of 7: shikimate dehydrogenase (NADP(+)) (EC 1.1.1.25). Genes: aroE (FC07_GL002680, A0A0R1H522)
  shikimate + NADP(+) = 3-dehydroshikimate + NADPH + H(+) [RHEA:17737]
Step 4 of 7: shikimate dehydrogenase (NADP(+)) (EC 1.1.1.25); quinate/shikimate dehydrogenase [NAD(P)(+)] (EC 1.1.1.282); quinate/shikimate dehydrogenase (NAD(+)) (EC 1.1.1.24). Genes: aroE (FC07_GL001558, A0A0R1H7Y7)
  shikimate + NADP(+) = 3-dehydroshikimate + NADPH + H(+) [RHEA:17737]
  shikimate + NAD(+) = 3-dehydroshikimate + NADH + H(+) [RHEA:17741]
  L-quinate + NAD(+) = 3-dehydroquinate + NADH + H(+) [RHEA:22364]
Step 4 of 7: shikimate dehydrogenase (NADP(+)) (EC 1.1.1.25); quinate/shikimate dehydrogenase [NAD(P)(+)] (EC 1.1.1.282); quinate/shikimate dehydrogenase (NAD(+)) (EC 1.1.1.24). Genes: aroE (FC07_GL001432, A0A0R1GH17)
  shikimate + NADP(+) = 3-dehydroshikimate + NADPH + H(+) [RHEA:17737]
  L-quinate + NAD(+) = 3-dehydroquinate + NADH + H(+) [RHEA:22364]
  shikimate + NAD(+) = 3-dehydroshikimate + NADH + H(+) [RHEA:17741]
Step 5 of 7: shikimate kinase (EC 2.7.1.71). Genes: aroK (FC07_GL003012, A0A0R1H2H8)
  shikimate + ATP = 3-phosphoshikimate + ADP + H(+) [RHEA:13121]
Step 6 of 7: 3-phosphoshikimate 1-carboxyvinyltransferase (EC 2.5.1.19). Genes: aroA (FC07_GL002022, A0A0R1GJH4)
  3-phosphoshikimate + phosphoenolpyruvate = 5-O-(1-carboxyvinyl)-3-phosphoshikimate + phosphate [RHEA:21256]
Step 7 of 7: chorismate synthase (EC 4.2.3.5). Genes: aroC (FC07_GL002025, A0A0R1GLN0)
  5-O-(1-carboxyvinyl)-3-phosphoshikimate = chorismate + phosphate [RHEA:21020]

Pathway: chorismate biosynthesis (metabolic intermediate biosynthesis) in Loigolactobacillus bifermentans DSM 20003.
